Organism: Gulbenkiania mobilis. Proteins placed by automatic annotation (unreviewed entries).

Sub-pathway: heme O from protoheme
Step 1 of 1: heme o synthase (EC 2.5.1.141). Genes: ctaB (Ga0061063_0808, A0A0K6GTB4)
  heme b + (2E,6E)-farnesyl diphosphate + H2O = Fe(II)-heme o + diphosphate [RHEA:28070]

Pathway: heme O biosynthesis (porphyrin-containing compound metabolism) in Gulbenkiania mobilis.
